Protein modification > phosphorylation > protein serine/threonine phosphatase superfamily > PPP Fe-Zn-dependent phosphatase families > PP4-class phosphatase complex > regulatory component PP4R3
Cucumis sativus, MapMan bin assignment (MapMan store resource 536)

Identifier: 18.4.25.1.3.3
Parent bin: Protein modification > phosphorylation > protein serine/threonine phosphatase superfamily > PPP Fe-Zn-dependent phosphatase families > PP4-class phosphatase complex

Genes assigned to this bin (2):
- csav3_3g015100
- csav3_6g022390
